TUBA1C: predicted functional interactions
Reactome functional interaction network. Organism: Homo sapiens.

- TUBA1C has a predicted functional interaction (classifier score) with ANLN (0.92), ATXN10 (0.88), AURKA (0.91), CDC20 (0.91), CDK2 (0.92), EFTUD2 (0.89), GAPDH (0.94), KIF11 (0.92), KIF14 (0.94), NCAPG (0.90), PDS5A (0.93), PLK1 (0.89), PRC1 (0.89), PRPF40A (0.88), RHOA (0.95), SMC1A (0.91), SMC5 (0.89), TUBA1A (0.98), TUBA1B (0.94), TUBA3C (0.92), TUBA4A (0.98), TUBA4B (0.92), TUBB (0.96), TUBB8 (0.95), TUBG1 (0.96).